CTP biosynthesis via de novo pathway in Cyanobacterium aponinum PCC 10605

Class: Pyrimidine metabolism. Proteins placed by automatic annotation (unreviewed entries).

Sub-pathway: UDP from UMP (UMPK route)
Step 1 of 1: UMP kinase (EC 2.7.4.22). Genes: pyrH (Cyan10605_3434, K9Z8I8)
  UMP + ATP = UDP + ADP [RHEA:24400]

Sub-pathway: CTP from UDP
Step 2 of 2: CTP synthase (glutamine hydrolyzing) (EC 6.3.4.2). Genes: pyrG (Cyan10605_0687, K9Z381)
  UTP + L-glutamine + ATP + H2O = CTP + L-glutamate + ADP + phosphate + 2 H(+) [RHEA:26426]
  UTP + NH4(+) + ATP = CTP + ADP + phosphate + 2 H(+) [RHEA:16597]
  L-glutamine + H2O = L-glutamate + NH4(+) [RHEA:15889]
